MapMan bin: Amino acid metabolism > degradation > branched-chain amino acid > leucine > methylcrotonoyl-CoA carboxylase heterodimer > subunit beta
Species: Zea mays
Database: MapMan bin assignment (PLAZA 5.0)
Identifier: 4.2.7.5.1.2
Parent bin: Amino acid metabolism > degradation > branched-chain amino acid > leucine > methylcrotonoyl-CoA carboxylase heterodimer

Genes assigned to this bin (1):
- LOC100281617 (uncharacterized LOC100281617)
